Multi-process regulation > Programmed Cell Death (PCD) system > vacuole-mediated cell death
Acer truncatum, MapMan bin assignment (PLAZA 5.0)

Identifier: 27.2.4
Parent bin: Multi-process regulation > Programmed Cell Death (PCD) system
Child terms with annotated genes: Multi-process regulation > Programmed Cell Death (PCD) system > vacuole-mediated cell death > cysteine proteinase (VPE) (3); Multi-process regulation > Programmed Cell Death (PCD) system > vacuole-mediated cell death > metacaspase-like regulator (MCP1) (4); Multi-process regulation > Programmed Cell Death (PCD) system > vacuole-mediated cell death > metacaspase-like regulator (MCP2) (4); Multi-process regulation > Programmed Cell Death (PCD) system > vacuole-mediated cell death > cysteine protease (XCP) (1)

Multi-process regulation > Programmed Cell Death (PCD) system > vacuole-mediated cell death > cysteine proteinase (VPE) (3):
- Atru.chr1.2604
- Atru.chr7.2021
- Atru.chr9.1392

Multi-process regulation > Programmed Cell Death (PCD) system > vacuole-mediated cell death > metacaspase-like regulator (MCP1) (4):
- Atru.chr5.84
- Atru.chr6.1969
- Atru.chr6.1157
- Atru.chr6.1142

Multi-process regulation > Programmed Cell Death (PCD) system > vacuole-mediated cell death > metacaspase-like regulator (MCP2) (4):
Atru.chr10.823, Atru.chr10.690, Atru.chr10.812, Atru.chr1.21

Multi-process regulation > Programmed Cell Death (PCD) system > vacuole-mediated cell death > cysteine protease (XCP) (1):
- Atru.chr5.3570
